Lipoprotein biosynthesis (signal peptide cleavage) in Paraburkholderia tuberum

Class: Protein modification. Proteins placed by automatic annotation (unreviewed entries).

Other members. Genes: lspA (SAMN05445850_0807, A0A1H1BCF4)
